Organism: Macaca mulatta

Ligands in cell-cell communication lists:
AMBN: listed by ConnectomeDB2025; inferred from the human pair; PMID 17708745, 21149578
AMELX: listed by ConnectomeDB2025; inferred from the human pair; PMID 17708745
RUFY3: listed by ConnectomeDB2025; inferred from the human pair; PMID 17708745
TIMP1 (Metalloproteinase inhibitor 1): listed by ConnectomeDB2025; inferred from the human pair; PMID 16917503

Receptor: CD63